Coenzyme metabolism > prenylquinone synthesis > ubiquinone synthesis
Cyanidioschyzon merolae, MapMan bin assignment (Mercator4 X4, Ensembl Plants 39)

Identifier: 7.8.2
Parent bin: Coenzyme metabolism > prenylquinone synthesis
Child terms with annotated genes: Coenzyme metabolism > prenylquinone synthesis > ubiquinone synthesis > SPS1/2 solanesyl diphosphate synthase (1); Coenzyme metabolism > prenylquinone synthesis > ubiquinone synthesis > 4-hydroxybenzoate:polyprenyl diphosphate transferase (COQ2) (1); Coenzyme metabolism > prenylquinone synthesis > ubiquinone synthesis > hexaprenyldihydroxybenzoate O-methyltransferase (COQ3) (1); Coenzyme metabolism > prenylquinone synthesis > ubiquinone synthesis > hydroxylase (COQ6) (1)

Coenzyme metabolism > prenylquinone synthesis > ubiquinone synthesis > SPS1/2 solanesyl diphosphate synthase (1):
- preA (prenyl transferase)

Coenzyme metabolism > prenylquinone synthesis > ubiquinone synthesis > 4-hydroxybenzoate:polyprenyl diphosphate transferase (COQ2) (1):
CYME_CMT588C

Coenzyme metabolism > prenylquinone synthesis > ubiquinone synthesis > hexaprenyldihydroxybenzoate O-methyltransferase (COQ3) (1):
CYME_CMI016C

Coenzyme metabolism > prenylquinone synthesis > ubiquinone synthesis > hydroxylase (COQ6) (1):
CYME_CMQ068C
